# Thiamine metabolism - Weissella cibaria
KEGG pathway wcb00730
Organism: Weissella cibaria (Prokaryotes > Bacteria > Bacilli > Weissella)
Projected from a reference pathway through KEGG orthologs, so not all of it need apply to this organism.
Class: Metabolism > Metabolism of cofactors and vitamins

[Thiamine salvage pathway, HMP/HET => TMP (module M00899, complete in this genome)]
1) 5-(2-Hydroxyethyl)-4-methylthiazole => 4-Methyl-5-(2-phosphooxyethyl)thiazole. ATP + 5-(2-Hydroxyethyl)-4-methylthiazole <=> ADP + 4-Methyl-5-(2-phosphooxyethyl)thiazole (R04448, EC 2.7.1.50). Catalysed by hydroxyethylthiazole kinase: AO080_07290.
2) New starting compound: 4-Amino-5-hydroxymethyl-2-methylpyrimidine => 4-Amino-2-methyl-5-(phosphooxymethyl)pyrimidine. ATP + 4-Amino-5-hydroxymethyl-2-methylpyrimidine <=> ADP + 4-Amino-2-methyl-5-(phosphooxymethyl)pyrimidine (R03471, EC 2.7.1.49). Catalysed by hydroxymethylpyrimidine/phosphomethylpyrimidine kinase: AO080_07295.
3) 4-Amino-2-methyl-5-(phosphooxymethyl)pyrimidine => 4-Amino-5-hydroxymethyl-2-methylpyrimidine diphosphate. ATP + 4-Amino-2-methyl-5-(phosphooxymethyl)pyrimidine <=> ADP + 4-Amino-5-hydroxymethyl-2-methylpyrimidine diphosphate (R04509, EC 2.7.4.7). Catalysed by hydroxymethylpyrimidine/phosphomethylpyrimidine kinase: AO080_07295.
4) 4-Amino-5-hydroxymethyl-2-methylpyrimidine diphosphate + 4-Methyl-5-(2-phosphooxyethyl)thiazole => Thiamin monophosphate. 4-Amino-5-hydroxymethyl-2-methylpyrimidine diphosphate + 4-Methyl-5-(2-phosphooxyethyl)thiazole <=> Diphosphate + Thiamin monophosphate (R03223, EC 2.5.1.3). Catalysed by thiamine-phosphate pyrophosphorylase: AO080_00190, AO080_07300.

[Further reactions]
* 4-Amino-5-hydroxymethyl-2-methylpyrimidine diphosphate + 2-(2-Carboxy-4-methylthiazol-5-yl)ethyl phosphate => Thiamin monophosphate. 4-Amino-5-hydroxymethyl-2-methylpyrimidine diphosphate + 2-(2-Carboxy-4-methylthiazol-5-yl)ethyl phosphate <=> Thiamin monophosphate + Diphosphate + CO2 (R10712, EC 2.5.1.3). Catalysed by thiamine-phosphate pyrophosphorylase: AO080_00190, AO080_07300.
* Thiamin monophosphate => Thiamine. Thiamin monophosphate + H2O <=> Thiamine + Orthophosphate (R02135, EC 3.1.3.100). Catalysed by ribosome biogenesis GTPase / thiamine phosphate phosphatase: AO080_05845.
* Thiamine => Thiamin diphosphate. ATP + Thiamine <=> AMP + Thiamin diphosphate (R00619, EC 2.7.6.2). Catalysed by thiamine pyrophosphokinase: AO080_05855.
* Thiamin diphosphate => Thiamin monophosphate. Thiamin diphosphate + H2O <=> Thiamin monophosphate + Orthophosphate (R00615, EC 3.6.1.-). Catalysed by ribosome biogenesis GTPase / thiamine phosphate phosphatase: AO080_05845.
* Thiamin diphosphate => Thiamin triphosphate. Thiamin diphosphate + ADP <=> Thiamin triphosphate + AMP (R11319, EC 2.7.4.3). Catalysed by adenylate kinase: AO080_03800.
* Thiamine => 4-Amino-5-hydroxymethyl-2-methylpyrimidine + 5-(2-Hydroxyethyl)-4-methylthiazole. Thiamine + H2O <=> 4-Amino-5-hydroxymethyl-2-methylpyrimidine + 5-(2-Hydroxyethyl)-4-methylthiazole + H+ (R02133, EC 3.5.99.2). Catalysed by thiaminase (transcriptional activator TenA): AO080_07305.
* 4-Amino-5-aminomethyl-2-methylpyrimidine => 4-Amino-5-hydroxymethyl-2-methylpyrimidine. 4-Amino-5-aminomethyl-2-methylpyrimidine + H2O <=> 4-Amino-5-hydroxymethyl-2-methylpyrimidine + Ammonia (R09993, EC 3.5.99.2). Catalysed by thiaminase (transcriptional activator TenA): AO080_07305.

[Compounds on the reference map, across all species]
NAD+; Pyridoxal phosphate; Pyruvate; Glycine; Thiamin diphosphate; L-Tyrosine; L-Cysteine; D-Glyceraldehyde 3-phosphate; Thiamine; Thiamin monophosphate; 4-Amino-5-hydroxymethyl-2-methylpyrimidine; Thiamine acetic acid; Thiamin triphosphate; Aminoimidazole ribotide; 5-(2-Hydroxyethyl)-4-methylthiazole; 4-Methyl-5-(2-phosphooxyethyl)thiazole; 4-Amino-2-methyl-5-(phosphooxymethyl)pyrimidine; 4-Amino-5-hydroxymethyl-2-methylpyrimidine diphosphate; Thiamine aldehyde; 1-Deoxy-D-xylulose 5-phosphate; Iminoglycine; Sulfur-carrier protein; [Enzyme]-cysteine; [Enzyme]-S-sulfanylcysteine; Adenylyl-[sulfur-carrier protein]; Thiocarboxy-[sulfur-carrier protein]; N-Formyl-4-amino-5-aminomethyl-2-methylpyrimidine; 2-[(2R,5Z)-2-Carboxy-4-methylthiazol-5(2H)-ylidene]ethyl phosphate; 2-(2-Carboxy-4-methylthiazol-5-yl)ethyl phosphate; 4-Amino-5-aminomethyl-2-methylpyrimidine; ADP-5-ethyl-4-methylthiazole-2-carboxylate

[Modules complete in this genome]
* Thiamine salvage pathway, HMP/HET => TMP (M00899)

[Related pathways]
* Glycolysis / Gluconeogenesis; Purine metabolism; Glycine, serine and threonine metabolism; Cysteine and methionine metabolism; Phenylalanine, tyrosine and tryptophan biosynthesis; Vitamin B6 metabolism
